MapMan bin: RNA processing > mRNA silencing > miRNA pathway > AGO1-regulatory protein (SQN)
Species: Beta vulgaris
Database: MapMan bin assignment (PLAZA 5.0)
Identifier: 16.9.2.8
Parent bin: RNA processing > mRNA silencing > miRNA pathway

Genes assigned to this bin (1):
- EL10Ac9g21823
